Organism: Paraglaciecola hydrolytica. Proteins placed by automatic annotation (unreviewed entries).

Sub-pathway: CMP-3-deoxy-D-manno-octulosonate from 3-deoxy-D-manno-octulosonate and CTP
Step 1 of 1: 3-deoxy-manno-octulosonate cytidylyltransferase (EC 2.7.7.38). Genes: kdsB (AX660_12495, A0A136A173)
  3-deoxy-alpha-D-manno-oct-2-ulosonate + CTP = CMP-3-deoxy-beta-D-manno-octulosonate + diphosphate [RHEA:23448]

Pathway: CMP-3-deoxy-D-manno-octulosonate biosynthesis (nucleotide-sugar biosynthesis) in Paraglaciecola hydrolytica.
